A KEGG organism pathway
Organism: Drepanopeziza brunnea (Eukaryotes > Fungi > Ascomycetes > Leotiomycetes)
Genes are placed on KEGG's reference pathway by orthology. The organism may not use every step.

[Interactions and regulation (reference wiring, genes placed by orthology)]
- MBM_05033 [CSNK1] inhibits MBM_02366 [STE3] by phosphorylation.
- MBM_07953 [NEDD4] inhibits MBM_02366 [STE3] by ubiquitination.
- MBM_01752 [RGA1_2] inhibits MBM_04474 [CDC42].
- MBM_04474 [CDC42] activates the complex of MBM_08123 [PAK1] + MBM_03750 [CLA4] and MBM_05743 [BNI1].
- MBM_02062 [BEM1] binds MBM_04474 [CDC42], the complex of MBM_08123 [PAK1] + MBM_03750 [CLA4] and MBM_04144 [CDC24].
- MBM_04144 [CDC24] activates MBM_04474 [CDC42].
- MBM_08123 [PAK1] activates MBM_07088 [STE11] by phosphorylation.
- MBM_07088 [STE11] activates MBM_00882 [STE7] by phosphorylation.
- MBM_00882 [STE7] activates MBM_03013 [ERK] by phosphorylation.
- MBM_03013 [ERK] activates MBM_05743 [BNI1] and MBM_02400 [STE12] by phosphorylation.
- MBM_02400 [STE12] binds MBM_07319 [MCM1].
- MBM_04371 [PTP2_3] inhibits MBM_03013 [ERK] by dephosphorylation.
- MBM_02381 [MSG5] inhibits MBM_03013 [ERK] by dephosphorylation.
- MBM_01115 [GNB1] activates the complex of MBM_08123 [PAK1] + MBM_03750 [CLA4].
- MBM_07372 [PDPK1] activates MBM_00835 [PRKCA] by phosphorylation.
- MBM_04371 [PTP2_3] inhibits MBM_07936 [MAPK7] by dephosphorylation.
- MBM_07936 [MAPK7] activates MBM_03922 [RLM1] by phosphorylation.
- MBM_07936 [MAPK7] activates MBM_08198 [PAF1] and MBM_00758 [SWI6].
- MBM_07936 [MAPK7] indirectly inhibits MBM_01344 [MIH1].
- MBM_01344 [MIH1] activates the complex of MBM_08138 [CDC28] + MBM_09778 [CLB2] by dephosphorylation.
- MBM_08198 [PAF1] induces expression of MBM_07422 [1,3-beta-glucan synthase].
- MBM_03922 [RLM1] induces expression of MBM_07422 [1,3-beta-glucan synthase].
- MBM_02381 [MSG5] inhibits MBM_07936 [MAPK7] by dephosphorylation.
- MBM_05229 [WSC]/MBM_06786 [WSC] activates MBM_07547 [ROM1_2].
- MBM_07547 [ROM1_2] activates MBM_05097 [RHOA].
- MBM_05097 [RHOA] activates MBM_00835 [PRKCA] and MBM_05743 [BNI1].
- MBM_03743 [MKK1_2] activates MBM_07936 [MAPK7] by phosphorylation.
- MBM_00758 [SWI6] induces expression of MBM_07422 [1,3-beta-glucan synthase].
- MBM_09357 [SHO1] activates MBM_04474 [CDC42].
- MBM_09357 [SHO1] binds MBM_07088 [STE11] and MBM_09623 [PBS2].
- MBM_04474 [CDC42] activates the complex of MBM_03750 [CLA4] + MBM_08123 [PAK1].
- The complex of MBM_03750 [CLA4] + MBM_08123 [PAK1] activates MBM_07088 [STE11] by phosphorylation.
- MBM_07088 [STE11] activates MBM_09623 [PBS2] by phosphorylation.
- MBM_09623 [PBS2] activates MBM_02950 [P38] by phosphorylation.
- MBM_02950 [P38] inhibits MBM_07911 [SKO1] and the complex of MBM_07326 [HSL1] + MBM_07410 [PRMT5] by phosphorylation.
- MBM_07911 [SKO1] activates the complex of MBM_04629 [SSN6] + MBM_05729 [TUP1].
- The complex of MBM_07326 [HSL1] + MBM_07410 [PRMT5] inhibits MBM_07991 [SWE1].
- MBM_07991 [SWE1] inhibits the complex of MBM_08138 [CDC28] + MBM_09778 [CLB2] by phosphorylation.
- MBM_07590 [SSK1] activates MBM_05856 [SSK2] by phosphorylation.
- MBM_05856 [SSK2] activates MBM_09623 [PBS2] by phosphorylation.
- MBM_01831 [PTC1] inhibits MBM_02950 [P38] by dephosphorylation.
- MBM_04371 [PTP2_3] inhibits MBM_02950 [P38] by dephosphorylation.
- MBM_09357 [SHO1] activates MBM_04144 [CDC24].
- MBM_04474 [CDC42] activates MBM_08123 [PAK1] and MBM_02600 [YWHAE]/MBM_04821 [YWHAE].
- MBM_02600 [YWHAE]/MBM_04821 [YWHAE] activates MBM_08123 [PAK1].
- MBM_02400 [STE12] binds MBM_03395 [TEAD].

[Genes]
- MBM_04878: putative Glycerol-3-phosphate dehydrogenase [K00006; EC 1.1.1.8]
- MBM_07422: glucan synthase [K00706; EC 2.4.1.34]
- MBM_06225: phosphatidylinositol 3 [K00888; EC 2.7.1.67]
- MBM_02972: phosphatidylinositol-4-phosphate 5-Kinase [K00889; EC 2.7.1.68]
- MBM_05033: casein kinase I [K02218; EC 2.7.11.1]
- MBM_07326: serine/threonine-protein kinase GIN4 [K02515; EC 2.7.11.-]
- MBM_07410: protein arginine N-methyltransferase HSL7 [K02516; EC 2.1.1.320]
- MBM_01344: rhodanese-like domain-containing protein [K02555; EC 3.1.3.48]
- MBM_00835: protein kinase C [K02677; EC 2.7.11.13]
- MBM_07991: protein kinase [K03114; EC 2.7.11.1]
- MBM_01927: catalase [K03781; EC 1.11.1.6]
- MBM_04116: putative peroxisomal catalase [K03781; EC 1.11.1.6]
- MBM_03013: MAP kinase [K04371; EC 2.7.11.24]
- MBM_04474: GTPase CDC42 [K04393]
- MBM_08123: putative Serine/threonine-protein kinase MST20 [K04409; EC 2.7.11.1]
- MBM_02950: mitogen-activated protein kinase sty1 [K04441; EC 2.7.11.24]
- MBM_07936: TmkB [K04464; EC 2.7.11.24]
- MBM_05097: GTPase rho1 [K04513]
- MBM_01115: guanine nucleotide-binding protein G(I)/G(S)/G(T) subunit beta-1 [K04536]
- MBM_08138: cell division control protein 2 [K04563; EC 2.7.11.22]
- MBM_02366: pheromone receptor a [K04627]
- MBM_07372: serine/threonine-protein kinase [K06276; EC 2.7.11.1]
- MBM_02600: 14-3-3 protein 7 [K06630]
- MBM_04821: 14-3-3 protein [K06630]
- MBM_00758: regulatory protein SWI6 [K06648]
- MBM_04629: general transcriptional corepressor CYC8 [K06665]
- MBM_05729: general transcriptional corepressor TUP1 [K06666]
- MBM_03743: map kinase kinase [K08294; EC 2.7.12.2]
- MBM_07911: ATF/CREB family transcription factor [K09051]
- MBM_03922: transcription factor RLM1 [K09265]
- MBM_03395: transcriptional enhancer factor [K09448]
- MBM_07953: HECT-domain-containing protein [K10591; EC 2.3.2.26]
- MBM_02400: transcription factor STE12 [K11215]
- MBM_00882: mitogen-activated protein kinase kinase [K11226; EC 2.7.12.2]
- MBM_09623: putative MAP kinase kinase (Pbs2) [K11227; EC 2.7.12.2]
- MBM_07088: Ste11 [K11228; EC 2.7.11.25]
- MBM_05856: MAP kinase kinase kinase Czk3 [K11230; EC 2.7.11.25]
- MBM_09972: hsp90-like protein [K11231; EC 2.7.13.3]
- MBM_07590: response regulator receiver domain-containing protein [K11233]
- MBM_04144: cell division control protein 24 [K11236]
- MBM_02062: bud emergence protein 1 [K11237]
- MBM_05743: cytokinesis protein sepA [K11238]
- MBM_02381: dual specificity phosphatase [K11240; EC 3.1.3.48]
- MBM_05229: putative Cell wall integrity and stress response component 4 [K11244]
- MBM_06786: WSC domain containing protein [K11244]
- MBM_09357: SHO1 osmosensor [K11246]
- MBM_07319: pheromone receptor transcription factor [K12412]
- MBM_08198: RNA polymerase II-associated factor 1 [K15174]
- MBM_01831: protein phosphatase 2C [K19704; EC 3.1.3.16]
- MBM_04371: protein-tyrosine phosphatase [K19806; EC 3.1.3.48]
- MBM_03750: protein kinase [K19833; EC 2.7.11.1]
- MBM_06674: GTPase-activating protein SST2 [K19838]
- MBM_01752: Rho-type GTPase-activating protein 1/2 [K19839]
- MBM_07547: RHO1 GDP-GTP exchange protein 1/2 [K19842]
- MBM_08083: protein OPY2 [K19850]
- MBM_09778: G2/mitotic-specific cyclin 2 [K23469]

This pathway is MAPK signaling pathway - yeast - Drepanopeziza brunnea.
KEGG pathway mbe04011
Class: Environmental Information Processing > Signal transduction

The S. cerevisiae genome encodes multiple MAP kinase orthologs. One (Fus3) mediates cellular response to peptide pheromones. Another (Kss1) permits adjustment to nutrient limiting conditions. A third (Hog1) is necessary for survival under hyperosmotic conditions. A fourth (Slt2/Mpk1) is required for repair of injuries to the cell wall. As in mammalian cells, these pathways consist of a conserved module in which three kinases phosphorylate each other in sequence. The MAPK is phosphorylated by the MAPK/ERK kinase (MAPKK/MEK), which is itself phosphorylated by a MEK kinase (MAPKKK/MEKK).
